A KEGG organism pathway
Organism: Streptomyces decoyicus (Prokaryotes > Bacteria > Actinomycetota > Streptomyces)
The steps and any description are KEGG's general ones. This genome's genes are matched to them by orthology.

Reaction sequence 1:
(1) L-Methionine => S-Adenosyl-L-methionine. Orthophosphate + Diphosphate + S-Adenosyl-L-methionine <=> ATP + L-Methionine + H2O (R00177, EC 2.5.1.6). Catalysed by S-adenosylmethionine synthetase: metK (K7C20_32525), metK (K7C20_06130).
(2) S-Adenosyl-L-methionine => S-Adenosyl-L-homocysteine. S-Adenosyl-L-methionine + DNA cytosine <=> S-Adenosyl-L-homocysteine + 5-Methylcytosine in DNA (R04858, EC 2.1.1.37). Catalysed by DNA (cytosine-5)-methyltransferase 1: dcm (K7C20_17490), K7C20_11465.
(3) S-Adenosyl-L-homocysteine => L-Homocysteine. S-Adenosyl-L-homocysteine + H2O <=> Adenosine + L-Homocysteine (R00192, EC 3.13.2.1). Catalysed by adenosylhomocysteinase: ahcY (K7C20_32530), K7C20_05035, K7C20_07915, ahcY (K7C20_14440).
(4) L-Serine + L-Homocysteine => L-Cystathionine. L-Serine + L-Homocysteine <=> L-Cystathionine + H2O (R01290, EC 4.2.1.22). Catalysed by cystathionine beta-synthase: K7C20_14795, K7C20_02780.

Reaction sequence 2:
(1) L-Serine <=> O-Acetyl-L-serine. L-Serine + Acetyl-CoA <=> O-Acetyl-L-serine + CoA (R00586, EC 2.3.1.30). Catalysed by serine O-acetyltransferase: K7C20_10845.
(2) O-Acetyl-L-serine + Hydrogen sulfide => L-Cysteine. O-Acetyl-L-serine + Hydrogen sulfide <=> L-Cysteine + Acetate (R00897, EC 2.5.1.47). Catalysed by cysteine synthase: K7C20_05460, K7C20_10840, K7C20_10865.

Reaction sequence 3 (genes listed for only part of it):
(1) L-Aspartate => 4-Phospho-L-aspartate. ATP + L-Aspartate <=> ADP + 4-Phospho-L-aspartate (R00480, EC 2.7.2.4). Catalysed by aspartate kinase: K7C20_20350.
(2) 4-Phospho-L-aspartate => L-Aspartate 4-semialdehyde. L-Aspartate 4-semialdehyde + Orthophosphate + NADP+ <=> 4-Phospho-L-aspartate + NADPH + H+ (R02291, EC 1.2.1.11). Catalysed by aspartate-semialdehyde dehydrogenase: K7C20_20355, K7C20_12815.
(3) L-Aspartate 4-semialdehyde <=> L-Homoserine. L-Homoserine + NAD+ <=> L-Aspartate 4-semialdehyde + NADH + H+ (R01773, EC 1.1.1.3). Catalysed by homoserine dehydrogenase: K7C20_25250. Alternatively: L-Homoserine + NADP+ <=> L-Aspartate 4-semialdehyde + NADPH + H+ (R01775, EC 1.1.1.3). Catalysed by homoserine dehydrogenase: K7C20_25250.
(4) L-Homoserine <=> O-Succinyl-L-homoserine. Reaction R01777. No gene is listed for this step.
(5) O-Succinyl-L-homoserine => L-Cystathionine. O-Succinyl-L-homoserine + L-Cysteine <=> L-Cystathionine + Succinate (R03260, EC 2.5.1.48). Catalysed by cystathionine gamma-synthase: K7C20_23565, K7C20_03485.
(6) From the product of step 3: L-Homoserine => O-Phospho-L-homoserine. ATP + L-Homoserine <=> ADP + O-Phospho-L-homoserine (R01771, EC 2.7.1.39). Catalysed by homoserine kinase: thrB (K7C20_25260).
(7) O-Phospho-L-homoserine => L-Cystathionine. Reaction R13363. No gene is listed for this step.
(8) L-Cystathionine => L-Homocysteine. L-Cystathionine + H2O <=> L-Homocysteine + Ammonia + Pyruvate (R01286, EC 4.4.1.13). Catalysed by cysteine-S-conjugate beta-lyase: K7C20_03010.
(9) L-Homocysteine => L-Methionine. 5-Methyltetrahydrofolate + L-Homocysteine <=> Tetrahydrofolate + L-Methionine (R00946, EC 2.1.1.13). Catalysed by 5-methyltetrahydrofolate--homocysteine methyltransferase: metH (K7C20_32515), metH (K7C20_07115). Alternatively: 5-Methyltetrahydropteroyltri-L-glutamate + L-Homocysteine <=> Tetrahydropteroyltri-L-glutamate + L-Methionine (R04405, EC 2.1.1.14). Catalysed by 5-methyltetrahydropteroyltriglutamate--homocysteine methyltransferase: metE (K7C20_29025).

Further reactions:
* S-Adenosylmethioninamine => 5'-Methylthioadenosine. S-Adenosylmethioninamine + Putrescine <=> 5'-Methylthioadenosine + Spermidine (R01920, EC 2.5.1.16). Catalysed by spermidine synthase: K7C20_17860.
* 5'-Methylthioadenosine => S-Methyl-5-thio-D-ribose 1-phosphate. 5'-Methylthioadenosine + Orthophosphate <=> Adenine + S-Methyl-5-thio-D-ribose 1-phosphate (R01402, EC 2.4.2.28). Catalysed by 5'-methylthioadenosine phosphorylase: K7C20_15630; purine-nucleoside/S-methyl-5'-thioadenosine phosphorylase / adenosine deaminase: pgeF (K7C20_09870).
* S-Methyl-5-thio-D-ribose 1-phosphate <=> S-Methyl-5-thio-D-ribulose 1-phosphate (R04420, EC 5.3.1.23). Catalysed by methylthioribose-1-phosphate isomerase: mtnA (K7C20_14380).
* L-Cystathionine <=> L-Cysteine. L-Cystathionine + H2O <=> L-Cysteine + Ammonia + 2-Oxobutanoate (R01001, EC 4.4.1.1). Catalysed by cystathionine gamma-lyase: K7C20_19300.
* 5'-Methylthioadenosine => 5'-S-Methyl-5'-thioinosine. 5'-Methylthioadenosine + H2O <=> 5'-S-Methyl-5'-thioinosine + Ammonia (R09660, EC 3.5.4.31). Catalysed by 5-methylthioadenosine/S-adenosylhomocysteine deaminase: K7C20_19940, K7C20_01440.
* L-Homocysteine => L-Methionine. S-Methyl-L-methionine + L-Homocysteine <=> 2 L-Methionine (R11063, EC 2.1.1.10). Catalysed by homocysteine S-methyltransferase: mmuM (K7C20_31905).
* S-Inosyl-L-homocysteine => S-Adenosyl-L-homocysteine. S-Adenosyl-L-homocysteine + H2O <=> S-Inosyl-L-homocysteine + Ammonia (R00193, EC 3.5.4.28). Catalysed by 5-methylthioadenosine/S-adenosylhomocysteine deaminase: K7C20_19940, K7C20_01440.
* O-Acetyl-L-homoserine => L-Homocysteine. O-Acetyl-L-homoserine + Thiosulfate + Thioredoxin + H+ <=> L-Homocysteine + Sulfite + Thioredoxin disulfide + Acetate (R02026). Catalysed by cystathionine gamma-synthase: K7C20_23565, K7C20_03485.
* O-Acetyl-L-homoserine => L-Cystathionine. O-Acetyl-L-homoserine + L-Cysteine <=> L-Cystathionine + Acetate (R03217, EC 2.5.1.48). Catalysed by cystathionine gamma-synthase: K7C20_23565, K7C20_03485.
* O-Succinyl-L-homoserine => 2-Oxobutanoate. O-Succinyl-L-homoserine + H2O <=> 2-Oxobutanoate + Succinate + Ammonia (R00999, EC 2.5.1.48). Catalysed by cystathionine gamma-synthase: K7C20_23565, K7C20_03485.
* 2-Oxobutanoate <=> (S)-2-Aminobutanoate. (S)-2-Aminobutanoate + 2-Oxoglutarate <=> 2-Oxobutanoate + L-Glutamate (R10991, EC 2.6.1.42). Catalysed by branched-chain amino acid aminotransferase: K7C20_26135, K7C20_06490.
* (S)-2-Aminobutanoate => gamma-L-Glutamyl-L-2-aminobutyrate. ATP + L-Glutamate + (S)-2-Aminobutanoate <=> ADP + Orthophosphate + gamma-L-Glutamyl-L-2-aminobutyrate (R10993, EC 6.3.2.2). Catalysed by glutamate---cysteine ligase: egtA (K7C20_31605).
* O-Succinyl-L-homoserine => L-Homocysteine. O-Succinyl-L-homoserine + Hydrogen sulfide <=> L-Homocysteine + Succinate (R01288, EC 2.5.1.48). Catalysed by cystathionine gamma-synthase: K7C20_23565, K7C20_03485.
* L-Cysteine <=> Pyruvate. L-Cysteine + H2O <=> Hydrogen sulfide + Pyruvate + Ammonia (R00782, EC 4.4.1.1, 4.4.1.13). Catalysed by cystathionine gamma-lyase: K7C20_19300; cysteine-S-conjugate beta-lyase: K7C20_03010.
* 3-Sulfino-L-alanine => 3-Sulfinylpyruvate. 3-Sulfino-L-alanine + 2-Oxoglutarate <=> 3-Sulfinylpyruvate + L-Glutamate (R02619, EC 2.6.1.1). Catalysed by aspartate aminotransferase: K7C20_16725.
* Mercaptopyruvate => Pyruvate. Mercaptopyruvate + Thioredoxin <=> Hydrogen sulfide + Pyruvate + Thioredoxin disulfide (R03105, EC 2.8.1.2). Catalysed by thiosulfate/3-mercaptopyruvate sulfurtransferase: K7C20_21485, K7C20_27625.
* L-Cysteine <=> Mercaptopyruvate. L-Cysteine + 2-Oxoglutarate <=> Mercaptopyruvate + Glutamate (R00896, EC 2.6.1.1). Catalysed by aspartate aminotransferase: K7C20_16725.
* L-Cysteate <=> 3-Sulfopyruvate. L-Cysteate + 2-Oxoglutarate <=> 3-Sulfopyruvate + L-Glutamate (R02433, EC 2.6.1.1). Catalysed by aspartate aminotransferase: K7C20_16725.
* L-Cysteine <=> D-Cysteine (R00903, EC 5.1.1.10). Catalysed by amino-acid racemase: K7C20_01730.
* L-Cystine => Thiocysteine. L-Cystine + H2O <=> Pyruvate + Ammonia + Thiocysteine (R02408, EC 4.4.1.1, 4.4.1.13). Catalysed by cystathionine gamma-lyase: K7C20_19300; cysteine-S-conjugate beta-lyase: K7C20_03010.
* L-Serine => Dehydroalanine. L-Serine <=> Dehydroalanine + H2O (R00590, EC 4.3.1.17). Catalysed by L-serine dehydratase: K7C20_25825.
* O-Phospho-L-serine <=> 3-Phosphonooxypyruvate. O-Phospho-L-serine + 2-Oxoglutarate <=> 3-Phosphonooxypyruvate + L-Glutamate (R04173, EC 2.6.1.52). Catalysed by phosphoserine aminotransferase: serC (K7C20_22285).
* 3-Phosphonooxypyruvate <=> 3-Phospho-D-glycerate. 3-Phospho-D-glycerate + NAD+ <=> 3-Phosphonooxypyruvate + NADH + H+ (R01513, EC 1.1.1.95). Catalysed by D-3-phosphoglycerate dehydrogenase / 2-oxoglutarate reductase: serA (K7C20_26090), K7C20_31770.
* O-Phospho-L-serine => L-Cysteine. O-Phospho-L-serine + Hydrogen sulfide <=> L-Cysteine + Orthophosphate (R07274, EC 2.5.1.47). Catalysed by cysteine synthase: K7C20_05460, K7C20_10840, K7C20_10865.
* O-Phospho-L-serine => S-Sulfo-L-cysteine. O-Phospho-L-serine + Thiosulfate <=> S-Sulfo-L-cysteine + Orthophosphate (R12092, EC 2.8.5.1). Catalysed by S-sulfo-L-cysteine synthase (3-phospho-L-serine-dependent): K7C20_01110.
* 1-Aminocyclopropane-1-carboxylate => 2-Oxobutanoate. 1-Aminocyclopropane-1-carboxylate + H2O <=> 2-Oxobutanoate + Ammonia (R00997, EC 3.5.99.7). Catalysed by 1-aminocyclopropane-1-carboxylate deaminase: K7C20_24820.
* (2R)-3-Sulfolactate <=> 3-Sulfopyruvate. (2R)-3-Sulfolactate + NAD+ <=> 3-Sulfopyruvate + NADH + H+ (R07136, EC 1.1.1.37). Catalysed by malate dehydrogenase: K7C20_22785.

This pathway is Cysteine and methionine metabolism - Streptomyces decoyicus.
KEGG pathway sdw00270
Class: Metabolism > Amino acid metabolism

Cysteine and methionine are sulfur-containing amino acids. Cysteine is synthesized from serine through different pathways in different organism groups. In bacteria and plants, cysteine is converted from serine (via acetylserine) by transfer of hydrogen sulfide. In animals, methionine-derived homocysteine is used as sulfur source and its condensation product with serine (cystathionine) is converted to cysteine. Cysteine is metabolized to pyruvate in multiple routes. Methionine is an essential amino acid, which animals cannot synthesize. In bacteria and plants, methionine is synthesized from aspartate. S-Adenosylmethionine (SAM), synthesized from methionine and ATP, is a methyl group donor in many important transfer reactions including DNA methylation for regulation of gene expression. SAM may also be used to regenerate methionine in the methionine salvage pathway.

Modules complete in this genome:
* Cysteine biosynthesis, serine => cysteine (M00021)
* Methionine degradation (M00035)
* Cysteine biosynthesis, homocysteine + serine => cysteine (M00338)
